L-cysteine biosynthesis in Ophiocordyceps camponoti-floridani

Class: Amino-acid biosynthesis. Proteins placed by automatic annotation (unreviewed entries).

Sub-pathway: L-cysteine from L-homocysteine and L-serine
Step 1 of 2: cystathionine beta-synthase (EC 4.2.1.22). Genes: GQ602_007080 (A0A8H4Q0M1)
  L-homocysteine + L-serine = L,L-cystathionine + H2O [RHEA:10112]
